One subsystem of phaeogem Undaria pinnatifida, a genome-scale metabolic model of Undaria pinnatifida: 5 reactions.

reaction | equation | compartment | EC | gene rule | PMID
S-adenosyl-L-methionine:methylarsonite As-methyltransferase | 2 dimethylarsinous acid + dioxygen -> 2 cacodylate + 2 H+ | cytosol | - | - | -
RXN-21019 | arsenous acid + 3 glutathione -> arsenic triglutathione + 3 H2O | cytosol | - | - | -
RXN-22323 | methylarsonous acid + 2 glutathione -> monomethylarsino-diglutathione + 2 H2O | cytosol | - | - | -
RXN-22324 | dimethylarsinous acid + glutathione -> dimethylarsino-glutathione + H2O | cytosol | - | - | -
RXN-22337 | 2 methylarsonous acid + dioxygen -> 2 methylarsonate + 2 H+ | cytosol | - | - | -

Subsystem: arsenic detoxification (mammals)